Cell cycle > mitosis and meiosis > meiotic recombination > meiotic crossover > class II interference-insensitive crossover pathway > MUS81-dependent pathway > MUS81-EME1 Holliday junction cleavage heterodimer > MUS81 component
Chondrus crispus, MapMan bin assignment (Mercator4 X4, Ensembl Plants 39)

Identifier: 13.3.6.5.2.1.1.1
Parent bin: Cell cycle > mitosis and meiosis > meiotic recombination > meiotic crossover > class II interference-insensitive crossover pathway > MUS81-dependent pathway > MUS81-EME1 Holliday junction cleavage heterodimer

Genes assigned to this bin (3):
- CHC_T00010219001 (to fill in)
- CHC_T00009067001 (Crossover junction endonuclease mus81)
- CHC_T00008921001 (Crossover junction endonuclease mus81)
